AMP biosynthesis via de novo pathway in Anaerobacillus alkaliphilus

Class: Purine metabolism. Proteins placed by automatic annotation (unreviewed entries).

Sub-pathway: AMP from IMP
Step 1 of 2: adenylosuccinate synthase (EC 6.3.4.4). Genes: purA (DS745_05800, A0A4Q0VVK9)
  IMP + L-aspartate + GTP = N(6)-(1,2-dicarboxyethyl)-AMP + GDP + phosphate + 2 H(+) [RHEA:15753]
Step 2 of 2: adenylosuccinate lyase (EC 4.3.2.2). Genes: DS745_06605 (A0A4Q0VW12)
  N(6)-(1,2-dicarboxyethyl)-AMP = fumarate + AMP [RHEA:16853]
  (2S)-2-[5-amino-1-(5-phospho-beta-D-ribosyl)imidazole-4-carboxamido]succinate = 5-amino-1-(5-phospho-beta-D-ribosyl)imidazole-4-carboxamide + fumarate [RHEA:23920]
